A KEGG organism pathway
Organism: Pseudomonas juntendi (Prokaryotes > Bacteria > other Gammaproteobacteria > Pseudomonas)
Genes are placed on KEGG's reference pathway by orthology. The organism may not use every step.

Reaction sequence 1 (genes listed for only part of it)
(1) Sulfur-carrier protein => Adenylyl-[sulfur-carrier protein]. Reaction R07459. No gene is listed for this step.
(2) Adenylyl-[sulfur-carrier protein] => Thiocarboxy-[sulfur-carrier protein]. [Enzyme]-S-sulfanylcysteine + Adenylyl-[sulfur-carrier protein] + Reduced acceptor <=> AMP + Thiocarboxy-[sulfur-carrier protein] + [Enzyme]-cysteine + Acceptor (R07461, EC 2.8.1.4). Catalysed by tRNA uracil 4-sulfurtransferase: thiI (L1P09_23390).
(3) New starting compound: Glycine => Iminoglycine. Glycine + Oxygen <=> Iminoglycine + Hydrogen peroxide (R07463, EC 1.4.3.19). Catalysed by glycine oxidase: thiO (L1P09_02980).
(4) 1-Deoxy-D-xylulose 5-phosphate + Iminoglycine + Thiocarboxy-[sulfur-carrier protein] => 2-[(2R,5Z)-2-Carboxy-4-methylthiazol-5(2H)-ylidene]ethyl phosphate. 1-Deoxy-D-xylulose 5-phosphate + Iminoglycine + Thiocarboxy-[sulfur-carrier protein] <=> 2-[(2R,5Z)-2-Carboxy-4-methylthiazol-5(2H)-ylidene]ethyl phosphate + Sulfur-carrier protein + 2 H2O (R10247, EC 2.8.1.10). Catalysed by thiazole synthase: L1P09_23740.
(5) 2-[(2R,5Z)-2-Carboxy-4-methylthiazol-5(2H)-ylidene]ethyl phosphate => 2-(2-Carboxy-4-methylthiazol-5-yl)ethyl phosphate. Reaction R09977. No gene is listed for this step.
(6) New starting compound: Aminoimidazole ribotide => 4-Amino-2-methyl-5-(phosphooxymethyl)pyrimidine. Aminoimidazole ribotide + S-Adenosyl-L-methionine <=> 4-Amino-2-methyl-5-(phosphooxymethyl)pyrimidine + 5'-Deoxyadenosine + L-Methionine + Formate + CO (R03472, EC 4.1.99.17). Catalysed by phosphomethylpyrimidine synthase: thiC (L1P09_22805).
(7) 4-Amino-2-methyl-5-(phosphooxymethyl)pyrimidine => 4-Amino-5-hydroxymethyl-2-methylpyrimidine diphosphate. ATP + 4-Amino-2-methyl-5-(phosphooxymethyl)pyrimidine <=> ADP + 4-Amino-5-hydroxymethyl-2-methylpyrimidine diphosphate (R04509, EC 2.7.4.7). Catalysed by hydroxymethylpyrimidine/phosphomethylpyrimidine kinase: L1P09_22080.
(8) 4-Amino-5-hydroxymethyl-2-methylpyrimidine diphosphate + 2-(2-Carboxy-4-methylthiazol-5-yl)ethyl phosphate => Thiamin monophosphate. 4-Amino-5-hydroxymethyl-2-methylpyrimidine diphosphate + 2-(2-Carboxy-4-methylthiazol-5-yl)ethyl phosphate <=> Thiamin monophosphate + Diphosphate + CO2 (R10712, EC 2.5.1.3). Catalysed by thiamine-phosphate pyrophosphorylase: thiE (L1P09_22085).
(9) Thiamin monophosphate => Thiamin diphosphate. ATP + Thiamin monophosphate <=> ADP + Thiamin diphosphate (R00617, EC 2.7.4.16). Catalysed by thiamine-monophosphate kinase: thiL (L1P09_02505).

Reaction sequence 2 (genes listed for only part of it)
(1) 5-(2-Hydroxyethyl)-4-methylthiazole => 4-Methyl-5-(2-phosphooxyethyl)thiazole. Reaction R04448. No gene is listed for this step.
(2) New starting compound: 4-Amino-5-hydroxymethyl-2-methylpyrimidine => 4-Amino-2-methyl-5-(phosphooxymethyl)pyrimidine. ATP + 4-Amino-5-hydroxymethyl-2-methylpyrimidine <=> ADP + 4-Amino-2-methyl-5-(phosphooxymethyl)pyrimidine (R03471, EC 2.7.1.49). Catalysed by hydroxymethylpyrimidine/phosphomethylpyrimidine kinase: L1P09_22080.
(3) 4-Amino-2-methyl-5-(phosphooxymethyl)pyrimidine => 4-Amino-5-hydroxymethyl-2-methylpyrimidine diphosphate. Reaction R04509 (L1P09_22080), as in step 7 of reaction sequence 1.
(4) 4-Amino-5-hydroxymethyl-2-methylpyrimidine diphosphate + 4-Methyl-5-(2-phosphooxyethyl)thiazole => Thiamin monophosphate. 4-Amino-5-hydroxymethyl-2-methylpyrimidine diphosphate + 4-Methyl-5-(2-phosphooxyethyl)thiazole <=> Diphosphate + Thiamin monophosphate (R03223, EC 2.5.1.3). Catalysed by thiamine-phosphate pyrophosphorylase: thiE.

Further reactions
* Thiamin monophosphate => Thiamine. Thiamin monophosphate + H2O <=> Thiamine + Orthophosphate (R02135, EC 3.1.3.100). Catalysed by ribosome biogenesis GTPase / thiamine phosphate phosphatase: rsgA (L1P09_22710).
* Thiamin diphosphate => Thiamin monophosphate. Thiamin diphosphate + H2O <=> Thiamin monophosphate + Orthophosphate (R00615, EC 3.6.1.-). Catalysed by ribosome biogenesis GTPase / thiamine phosphate phosphatase: rsgA.
* Thiamin diphosphate => Thiamin triphosphate. Thiamin diphosphate + ADP <=> Thiamin triphosphate + AMP (R11319, EC 2.7.4.3). Catalysed by adenylate kinase: adk (L1P09_05075).
* Thiamine => 4-Amino-5-hydroxymethyl-2-methylpyrimidine + 5-(2-Hydroxyethyl)-4-methylthiazole. Thiamine + H2O <=> 4-Amino-5-hydroxymethyl-2-methylpyrimidine + 5-(2-Hydroxyethyl)-4-methylthiazole + H+ (R02133, EC 3.5.99.2). Catalysed by thiaminase (transcriptional activator TenA): tenA (L1P09_13220), L1P09_13225.
* 4-Amino-5-aminomethyl-2-methylpyrimidine => 4-Amino-5-hydroxymethyl-2-methylpyrimidine. 4-Amino-5-aminomethyl-2-methylpyrimidine + H2O <=> 4-Amino-5-hydroxymethyl-2-methylpyrimidine + Ammonia (R09993, EC 3.5.99.2). Catalysed by thiaminase (transcriptional activator TenA): tenA, L1P09_13225.
* D-Glyceraldehyde 3-phosphate + Pyruvate => 1-Deoxy-D-xylulose 5-phosphate. Pyruvate + D-Glyceraldehyde 3-phosphate <=> 1-Deoxy-D-xylulose 5-phosphate + CO2 (R05636, EC 2.2.1.7). Catalysed by 1-deoxy-D-xylulose-5-phosphate synthase: dxs (L1P09_02540).
* [Enzyme]-cysteine + L-Cysteine => [Enzyme]-S-sulfanylcysteine. [Enzyme]-cysteine + L-Cysteine <=> [Enzyme]-S-sulfanylcysteine + L-Alanine (R07460, EC 2.8.1.7). Catalysed by cysteine desulfurase: L1P09_04050, L1P09_14875.

Name of this pathway: Thiamine metabolism - Pseudomonas juntendi
KEGG pathway pju00730
Class: Metabolism > Metabolism of cofactors and vitamins
